Organism: Amazona collaria. Proteins placed by automatic annotation (unreviewed entries).

Member: glycogen(starch) synthase (EC 2.4.1.11). Genes: ENSACOG00000016632.1 (A0A8B9GGN6)
  [(1->4)-alpha-D-glucosyl](n) + UDP-alpha-D-glucose = [(1->4)-alpha-D-glucosyl](n+1) + UDP + H(+) [RHEA:18549]
Member: UTP--glucose-1-phosphate uridylyltransferase (EC 2.7.7.9). Genes: ENSACOG00000011330.1 (A0A8B9G1G6)
  alpha-D-glucose 1-phosphate + UTP + H(+) = UDP-alpha-D-glucose + diphosphate [RHEA:19889]

Pathway: glycogen biosynthesis (glycan biosynthesis) in Amazona collaria.
